One subsystem of EMBL GEMs Marivita geojedonensis DPG 138, a genome-scale metabolic model of Marivita geojedonensis DPG 138: 6 reactions and 5 genes.
The model file names no subsystems; reactions are grouped by the subsystem or pathway that their identifiers have in BiGG, VMH, KEGG or MetaCyc, so a group may be only a fragment of its pathway.

1. C180SN
   Acetoacetyl-ACP + 23 H+ + 7 Malonyl-[acyl-carrier protein] + 16 NADPH -> 7 Acyl carrier protein + 7 CO2 + 8 H2O + 16 NADP+ + Octadecanoyl-ACP (n-C18:0ACP)  (cytosol)
   Genes: WP_085630989.1 and WP_085635609.1 and WP_085636414.1 and WP_085639291.1

2. Fatty acid biosynthesis (n-C20:0)
   3 H+ + Malonyl-[acyl-carrier protein] + 2 NADPH + Octadecanoyl-ACP (n-C18:0ACP) -> Acyl carrier protein + CO2 + H2O + 2 NADP+ + Eicosanoyl-ACP (n-C20:0)  (cytosol)

3. B-ketoacyl synthetase (octadecanoate), EC 2.3.1.41
   Acetyl-CoA + 23 H+ + 8 Malonyl-CoA + 16 NADPH -> 8 CO2 + 9 CoA + 7 H2O + 16 NADP+ + Octadecanoate (n-C18:0)  (cytosol)
   Genes: WP_085636414.1 and WP_085638776.1

4. B-ketoacyl synthetase (n-C18:1)
   Acetyl-CoA + 22 H+ + 8 Malonyl-CoA + 15 NADPH -> 8 CO2 + 9 CoA + 7 H2O + 15 NADP+ + Octadecenoate (n-C18:1)  (cytosol)
   Genes: WP_085636414.1 and WP_085638776.1

5. B-ketoacyl synthetase (n-C16:1)
   Acetyl-CoA + 19 H+ + 7 Malonyl-CoA + 13 NADPH -> 7 CO2 + 8 CoA + 6 H2O + Hexadecenoate (n-C16:1) + 13 NADP+  (cytosol)
   Genes: WP_085636414.1 and WP_085638776.1

6. KAS HP2
   2 H+ + Malonyl-[acyl-carrier protein] + NADPH + Palmitoyl-ACP (n-C16:0ACP) -> (R)-3-Hydroxyoctadecanoyl-[acyl-carrier protein] + Acyl carrier protein + CO2 + NADP+  (cytosol)
   Genes: WP_085630989.1 and WP_085635609.1 and WP_085636414.1 and WP_085639291.1

Subsystem: Fatty acid synthesis